One subsystem of AGORA2 Coprococcus comes ERR1022427, a genome-scale metabolic model of Coprococcus comes ERR1022427, version 2.01: 11 reactions and 10 genes.

1. adenylsuccinate lyase, EC 4.3.2.2
   N6-(1,2-Dicarboxyethyl)-AMP ⇌ AMP + Fumarate  (cytosol)
   Genes: ERR1022427.contigs.RAST.CDS.2948

2. adenylosuccinate lyase, EC 4.3.2.2
   (S)-2-[5-Amino-1-(5-phospho-D-ribosyl)imidazole-4-carboxamido]succinate ⇌ 5-Amino-1-(5-Phospho-D-ribosyl)imidazole-4-carboxamide + Fumarate  (cytosol)
   Genes: ERR1022427.contigs.RAST.CDS.2948

3. Phosphoribosylaminoimidazolecarboxamide Formyltransferase, EC 2.1.2.3
   10-Formyltetrahydrofolate + 5-Amino-1-(5-Phospho-D-ribosyl)imidazole-4-carboxamide ⇌ 5-Formamido-1-(5-phospho-D-ribosyl)imidazole-4-carboxamide + 5,6,7,8-Tetrahydrofolate  (cytosol)
   Genes: ERR1022427.contigs.RAST.CDS.1670 and ERR1022427.contigs.RAST.CDS.1670

4. IMP Cyclohydrolase, EC 2.1.2.3, 3.5.4.10
   H2O + IMP ⇌ 5-Formamido-1-(5-phospho-D-ribosyl)imidazole-4-carboxamide  (cytosol)
   Genes: ERR1022427.contigs.RAST.CDS.1670 and ERR1022427.contigs.RAST.CDS.1670

5. Glutamine Phosphoribosyldiphosphate Amidotransferase, EC 2.4.2.14
   L-glutamine + H2O + 5-Phospho-alpha-D-ribose 1-diphosphate → L-glutamate + Diphosphate + 5-Phospho-beta-D-ribosylamine  (cytosol)
   Genes: ERR1022427.contigs.RAST.CDS.2947 or ERR1022427.contigs.RAST.CDS.1972

6. phosphoribosylglycinamide synthetase, EC 6.3.4.13
   ATP + Glycine + 5-Phospho-beta-D-ribosylamine → ADP + N1-(5-Phospho-D-ribosyl)glycinamide + H+ + phosphate  (cytosol)
   Genes: ERR1022427.contigs.RAST.CDS.2571

7. phosphoribosylglycinamide formyltransferase, irreversible, EC 2.1.2.2
   10-Formyltetrahydrofolate + N1-(5-Phospho-D-ribosyl)glycinamide → N2-Formyl-N1-(5-phospho-D-ribosyl)glycinamide + H+ + 5,6,7,8-Tetrahydrofolate  (cytosol)
   Genes: ERR1022427.contigs.RAST.CDS.2570

8. Phosphoribosylformylglycinamidine Synthase, EC 6.3.5.3
   ATP + N2-Formyl-N1-(5-phospho-D-ribosyl)glycinamide + L-glutamine + H2O → ADP + 2-(Formamido)-N1-(5-phospho-D-ribosyl)acetamidine + L-glutamate + H+ + phosphate  (cytosol)
   Genes: ERR1022427.contigs.RAST.CDS.3053 and ERR1022427.contigs.RAST.CDS.3053 and unknown gene

9. phosphoribosylaminoimidazole synthase, EC 6.3.3.1
   ATP + 2-(Formamido)-N1-(5-phospho-D-ribosyl)acetamidine → ADP + 5-amino-1-(5-phospho-D-ribosyl)imidazole + 2 H+ + phosphate  (cytosol)
   Genes: ERR1022427.contigs.RAST.CDS.2569

10. Phosphoribosylaminoimidazole carboxylase, EC 4.1.1.21
   5-amino-1-(5-phospho-D-ribosyl)imidazole + ATP + Bicarbonate → 5-amino-1-(5-phospho-D-ribosyl)imidazole-4-carboxylate + ADP + H+ + phosphate  (cytosol)
   Genes: unknown gene and ERR1022427.contigs.RAST.CDS.2568

11. phosphoribosylaminoimidazolesuccinocarboxamide synthase, EC 6.3.2.6
   5-amino-1-(5-phospho-D-ribosyl)imidazole-4-carboxylate + L-aspartate + ATP → (S)-2-[5-Amino-1-(5-phospho-D-ribosyl)imidazole-4-carboxamido]succinate + ADP + H+ + phosphate  (cytosol)
   Genes: ERR1022427.contigs.RAST.CDS.1092

Genes: ERR1022427.contigs.RAST.CDS.2948, ERR1022427.contigs.RAST.CDS.1670, ERR1022427.contigs.RAST.CDS.2568, ERR1022427.contigs.RAST.CDS.2570, ERR1022427.contigs.RAST.CDS.2947, ERR1022427.contigs.RAST.CDS.1972, ERR1022427.contigs.RAST.CDS.2571, ERR1022427.contigs.RAST.CDS.2569, ERR1022427.contigs.RAST.CDS.1092, ERR1022427.contigs.RAST.CDS.3053

Subsystem: Purine synthesis